L-alanine degradation via dehydrogenase pathway in Kineococcus rhizosphaerae

Class: Amino-acid degradation. Proteins placed by automatic annotation (unreviewed entries).

Sub-pathway: NH(3) and pyruvate from L-alanine
Step 1 of 1: alanine dehydrogenase (EC 1.4.1.1). Genes: CLV37_103100 (A0A2T0R658)
  L-alanine + NAD(+) + H2O = pyruvate + NH4(+) + NADH + H(+) [RHEA:18405]
